Nicotinate and nicotinamide metabolism - Sphingomonas suaedae
KEGG pathway ssua00760
Organism: Sphingomonas suaedae (Prokaryotes > Bacteria > Alphaproteobacteria > Sphingomonas)
Genes are placed on KEGG's reference pathway by orthology. The organism may not use every step.
Class: Metabolism > Metabolism of cofactors and vitamins

[NAD biosynthesis, aspartate => quinolinate => NAD (module M00115, complete in this genome)]
1) L-Aspartate => Iminoaspartate. L-Aspartate + Oxygen <=> Iminoaspartate + Hydrogen peroxide (R00481, EC 1.4.3.16). Catalysed by L-aspartate oxidase: nadB (FPZ54_14445).
2) Iminoaspartate => Quinolinate. Quinolinate + 2 H2O + Orthophosphate <=> Iminoaspartate + Glycerone phosphate (R04292, EC 2.5.1.72). Catalysed by quinolinate synthase: nadA (FPZ54_02120).
3) Quinolinate => Nicotinate D-ribonucleotide. Nicotinate D-ribonucleotide + Diphosphate + CO2 <=> Quinolinate + 5-Phospho-alpha-D-ribose 1-diphosphate (R03348, EC 2.4.2.19). Catalysed by nicotinate-nucleotide pyrophosphorylase (carboxylating): nadC (FPZ54_02170).
4) Nicotinate D-ribonucleotide <=> Deamino-NAD+. ATP + Nicotinate D-ribonucleotide <=> Diphosphate + Deamino-NAD+ (R03005, EC 2.7.7.18). Catalysed by nicotinate-nucleotide adenylyltransferase: FPZ54_17450.
5) Deamino-NAD+ => NAD+. ATP + Deamino-NAD+ + L-Glutamine + H2O <=> AMP + Diphosphate + NAD+ + L-Glutamate (R00257, EC 6.3.5.1). Catalysed by NAD+ synthase (glutamine-hydrolysing): FPZ54_12835.

[Further reactions]
* Succinate semialdehyde => Succinate. Succinate semialdehyde + NAD+ + H2O <=> Succinate + NADH + H+ (R00713, EC 1.2.1.16). Catalysed by succinate-semialdehyde dehydrogenase / glutarate-semialdehyde dehydrogenase: FPZ54_08445.
* Succinate semialdehyde => Succinate. Succinate semialdehyde + NADP+ + H2O <=> Succinate + NADPH + H+ (R00714, EC 1.2.1.16, 1.2.1.79). Catalysed by succinate-semialdehyde dehydrogenase / glutarate-semialdehyde dehydrogenase: FPZ54_08445.
* Nicotinate D-ribonucleotide <=> Nicotinate. Nicotinate D-ribonucleotide + Diphosphate + ADP + Orthophosphate <=> Nicotinate + 5-Phospho-alpha-D-ribose 1-diphosphate + ATP + H2O + H+ (R01724, EC 6.3.4.21). Catalysed by nicotinate phosphoribosyltransferase: FPZ54_06685.
* Nicotinate D-ribonucleotide => Nicotinate D-ribonucleoside. Nicotinate D-ribonucleotide + H2O <=> Nicotinate D-ribonucleoside + Orthophosphate (R03346, EC 3.1.3.5). Catalysed by 5'-nucleotidase: FPZ54_10515; 5'/3'-nucleotidase: surE (FPZ54_04405).
* Deamino-NAD+ => Nicotinate D-ribonucleotide. Deamino-NAD+ + H2O <=> AMP + Nicotinate D-ribonucleotide (R03004, EC 3.6.1.22, 3.6.1.9). Catalysed by NAD+ diphosphatase: nudC (FPZ54_15645); nucleoside triphosphate diphosphatase: mazG (FPZ54_04620).
* NAD+ => Nicotinamide D-ribonucleotide. NAD+ + H2O <=> AMP + Nicotinamide D-ribonucleotide (R00103, EC 3.6.1.22, 3.6.1.9). Catalysed by NAD+ diphosphatase: nudC; nucleoside triphosphate diphosphatase: mazG.
* Nicotinamide D-ribonucleotide <=> NAD+. ATP + Nicotinamide D-ribonucleotide <=> Diphosphate + NAD+ (R00137, EC 2.7.7.18). Catalysed by nicotinate-nucleotide adenylyltransferase: FPZ54_17450.
* NAD+ => NADP+. ATP + NAD+ <=> ADP + NADP+ (R00104, EC 2.7.1.23). Catalysed by NAD+ kinase: FPZ54_00490.
* NAD+ => Nicotinamide. NAD+ + Histone N6-acetyl-L-lysine + H2O <=> Nicotinamide + Histone-L-lysine + O-Acetyl-ADP-ribose + H+ (R10633, EC 2.3.1.286). Catalysed by NAD-dependent protein deacetylase/lipoamidase: FPZ54_12950.
* NAD+ => Nicotinamide. NAD+ + Protein N6-acetyl-L-lysine + H2O <=> Nicotinamide + Protein lysine + O-Acetyl-ADP-ribose + H+ (R10634, EC 2.3.1.286). Catalysed by NAD-dependent protein deacetylase/lipoamidase: FPZ54_12950.
* NAD+ <=> NADP+. NADPH + NAD+ + H+ <=> NADP+ + NADH + H+ (R13176, EC 7.1.1.1). Catalysed by proton-translocating NAD(P)+ transhydrogenase subunit alpha: FPZ54_13075, FPZ54_13085; proton-translocating NAD(P)+ transhydrogenase subunit beta: FPZ54_13090.
* Nicotinamide D-ribonucleotide => Nicotinate D-ribonucleotide. Nicotinamide D-ribonucleotide + H2O <=> Nicotinate D-ribonucleotide + Ammonia (R02322, EC 3.5.1.42). Catalysed by nicotinamide-nucleotide amidase: FPZ54_04765, FPZ54_12830.
* Nicotinamide D-ribonucleotide => Nicotinamide-beta-riboside. Nicotinamide D-ribonucleotide + H2O <=> Nicotinamide-beta-riboside + Orthophosphate (R02323, EC 3.1.3.5). Catalysed by 5'-nucleotidase: FPZ54_10515; 5'/3'-nucleotidase: surE.

[Modules complete in this genome]
* NAD biosynthesis, aspartate => quinolinate => NAD (M00115)
